Chondroitin sulfate biosynthesis in Echinococcus granulosus

Class: Glycan metabolism. Proteins placed by automatic annotation (unreviewed entries).

Member: protein xylosyltransferase (EC 2.4.2.26). Genes: EGR_04417 (W6UI68)
  L-seryl-[protein] + UDP-alpha-D-xylose = 3-O-(beta-D-xylosyl)-L-seryl-[protein] + UDP + H(+) [RHEA:50192]
